Malonyl-CoA biosynthesis in Sporocytophaga myxococcoides

Class: Lipid metabolism. Proteins placed by automatic annotation (unreviewed entries).

Sub-pathway: malonyl-CoA from acetyl-CoA
Step 1 of 1: biotin carboxylase (EC 6.3.4.14). Genes: MYP_2203 (A0A098LDG5)
  N(6)-biotinyl-L-lysyl-[protein] + hydrogencarbonate + ATP = N(6)-carboxybiotinyl-L-lysyl-[protein] + ADP + phosphate + H(+) [RHEA:13501]
Step 1 of 1: acetyl-CoA carboxytransferase (EC 2.1.3.15). Genes: accA (MYP_761, A0A098LAQ6), accD (MYP_4443, A0A098LM48)
  N(6)-carboxybiotinyl-L-lysyl-[protein] + acetyl-CoA = N(6)-biotinyl-L-lysyl-[protein] + malonyl-CoA [RHEA:54728]

Not placed at a step:
Other members. Genes: MYP_4695 (A0A098LKH2)
